Organism: Zea mays
Source: MapMan bin assignment (MapMan store resource 537)

Genes assigned to this bin (1):
- LOC100501068 (uncharacterized LOC100501068)

MapMan bin: Phytohormone action > cytokinin > transport > cytokinin transporter (ABCG14)
Identifier: 11.4.4.1
Parent bin: Phytohormone action > cytokinin > transport
